A KEGG organism pathway
Organism: Streptomyces rectiverticillatus (Prokaryotes > Bacteria > Actinomycetota > Streptomyces)
Genes are placed on KEGG's reference pathway by orthology. The organism may not use every step.

Genes:
arc (FGW37_06725): proteasome ATPase [K13527]
prcA (FGW37_06700): proteasome subunit alpha [K03432; EC 3.4.25.1]
prcB (FGW37_06705): proteasome subunit beta [K03433; EC 3.4.25.1]

This pathway is Proteasome - Streptomyces rectiverticillatus.
KEGG pathway srk03050
Class: Genetic Information Processing > Folding, sorting and degradation

The proteasome is a protein-destroying apparatus involved in many essential cellular functions, such as regulation of cell cycle, cell differentiation, signal transduction pathways, antigen processing for appropriate immune responses, stress signaling, inflammatory responses, and apoptosis. It is capable of degrading a variety of cellular proteins in a rapid and timely fashion and most substrate proteins are modified by ubiquitin before their degradation by the proteasome. The proteasome is a large protein complex consisting of a proteolytic core called the 20S particle and ancillary factors that regulate its activity in various ways. The most common form is the 26S proteasome containing one 20S core particle and two 19S regulatory particles that enable the proteasome to degrade ubiquitinated proteins by an ATP-dependent mechanism. Another form is the immunoproteasome containing two 11S regulatory particles, PA28 alpha and PA28 beta, which are induced by interferon gamma under the conditions of intensified immune response. Other regulatory particles include PA28 gamma and PA200. Although PA28 gamma also belongs to a family of activators of the 20S proteasome, it is localized within the nucleus and forms a homoheptamer. PA28 gamma has been implicated in the regulation of cell cycle progression and apoptosis. PA200 has been identified as a large nuclear protein that stimulates proteasomal hydrolysis of peptides.
